Clusters of the STRING functional association network
Organism: Macaca mulatta

14-3-3 domain, and M-phase inducer phosphatase: LOC704010, YWHAZ, CDC25C, F6T365_MACMU, MARK3, CDC25B, YWHAE, YWHAQ, YWHAB, YWHAG
M-phase inducer phosphatase, and 14-3-3 protein, conserved site: YWHAZ, CDC25C, CDC25B, YWHAE, YWHAB
Ubiquitin-conjugating enzyme E2, and Ubiquitin domain: UBE2L6, USP5, UBE2E1, UBE2E3, UBOX5, ZFAND4, UBE2D3, UBE2K, UBE2V2, UBE2E2, RPS27A-2, UBE2H, CISD1, UBA7, CDC34, UBE2O, C1QTNF12, STUB1, UBE2D2, UBA6, UBE2U, UBC, UBB, UBE2N, UBE2J1, UBE2R2, UBE2G1, UBE2V1, ENSMMUP00000067421, UBE2Z, UBE2G2, UBD, UBA1, UBE2W
Negative feedback regulation of MAPK pathway, and Activation of RAS in B cells: KRAS, MAPK1, MAP2K1, KSR1, HRAS, BRAF, KSR2, RAF1, MAP2K2, ARAF, BRAP
Negative feedback regulation of MAPK pathway, and Forebrain astrocyte development: KRAS, MAP2K1, HRAS, BRAF, RAF1
Synthesis of active ubiquitin: roles of E1 and E2 enzymes, and UBC13-MMS2 complex: UBE2L6, USP5, ZFAND4, UBE2K, UBE2V2, RPS27A-2, UBE2H, UBA7, CDC34, UBE2O, C1QTNF12, UBE2D2, UBA6, UBC, UBB, UBE2N, UBE2J1, UBE2R2, UBE2G1, UBE2V1, ENSMMUP00000067421, UBE2G2, UBD, UBA1, UBE2W
Mixed, incl. Ubiquitin domain, and Ubiquitin-activating enzyme E1: UBE2L6, USP5, ZFAND4, UBE2K, RPS27A-2, UBA7, CDC34, UBE2D2, UBA6, UBC, UBB, UBE2R2, UBE2V1, ENSMMUP00000067421, UBD, UBA1
Mixed, incl. MAP kinase activity, and MAP kinase kinase activity: MAPK9, MAPK8IP1, F7HFM6_MACMU, MAPK8, DUSP10, MAPK14, PTPN7, TRIO, MAP3K6, MAPKAPK2, MAP2K3, MAPK12, PTPRR, MAPK10, MAPK8IP3, MAP2K4, MAPK13, MAP3K5, MAPK3, MAP4K1, MAP2K6, MAPK4, PTPN3, MAPK6, MAPKAPK5, MAPKAPK3, HSPB1, DUSP3, RASL12, MAPK8IP2, MAP3K11, MAP3K1
Mixed, incl. Ubiquitin family, and AN1-like Zinc finger: ZFAND4, UBE2K, UBE2D2, UBE2V1, ENSMMUP00000067421
Mixed, incl. Mitogen-activated protein (MAP) kinase, conserved site, and Cellular response to sorbitol: MAPK9, MAPK8IP1, MAPK8, MAPK14, PTPN7, MAP3K6, MAPKAPK2, MAP2K3, MAPK12, PTPRR, MAPK10, MAPK8IP3, MAP2K4, MAPK13, MAP3K5, MAPK3, MAP2K6, PTPN3, MAPKAPK3, HSPB1, DUSP3, MAPK8IP2, MAP3K1
Mixed, incl. JUN phosphorylation, and Cellular response to sorbitol: MAPK9, MAPK8IP1, MAPK8, MAP3K6, MAP2K3, MAPK10, MAPK8IP3, MAP2K4, MAP3K5, MAP2K6, MAPK8IP2, MAP3K1
JUN kinase activity, and JNK-interacting protein 3/4: MAPK9, MAPK8, MAPK8IP3, MAP2K4, MAP3K1
p38MAPK events, and Protein-tyrosine phosphatase, KIM-containing: MAPK14, PTPN7, MAPKAPK2, MAPK12, PTPRR, MAPK13, MAPK3, PTPN3, MAPKAPK3, HSPB1, DUSP3
Mitogen-activated protein (MAP) kinase p38-like, and Macropinocytosis: MAPK14, MAPKAPK2, MAPK13, MAPKAPK3, HSPB1
Mitogen-activated protein (MAP) kinase, ERK3/4, and Kalirin/Triple functional domain protein, SH3 domain 1: F7HFM6_MACMU, TRIO, MAPK4, MAPK6, MAPKAPK5
Mixed, incl. Ras guanine-nucleotide exchange factors catalytic domain, and Ras GTPase-activating protein: RASA1, NF1, THY1, RASA2, RGL3, LOC710997, RGL1, ERAS, RASGRP1, RASAL2, ARHGAP5, RGL2, RALB, F6SS94_MACMU, LOC106995524, GBGT1, RASA4B, RAPGEF2, RAP2C, ARHGAP35, NRAS, RAP1B, SIPA1, SPRED2, LOC710293, RASGRP2, RASA3, DAB2IP, RALA, RAP1GAP, RRAS2, RAP1A, SPRED1, RALBP1
Ras-like guanine nucleotide exchange factor, N-terminal, and Small GTPase, Ras-type: RGL3, RGL1, ERAS, RASGRP1, RGL2, RALB, GBGT1, RAPGEF2, RAP2C, RAP1B, SIPA1, RASGRP2, RALA, RAP1GAP, RAP1A, RALBP1
Ras-related protein Rap1, and Response to glial cell derived neurotrophic factor: RASGRP1, RAP1B, RASGRP2, RAP1GAP, RAP1A
Mixed, incl. Edg-2 lysophosphatidic acid receptor binding, and Regulation of Ral protein signal transduction: RGL1, RGL2, RALB, RALA, RALBP1
Ras GTPase-activating protein, and Rho GTPase-activating protein, FF domain: RASA1, NF1, THY1, RASA2, RASAL2, ARHGAP5, RASA4B, ARHGAP35, NRAS, SPRED2, RASA3, DAB2IP, RRAS2, SPRED1
WH1 domain, and Schwann cell migration: NF1, RASA2, NRAS, SPRED2, RRAS2, SPRED1
Semaphorin-plexin signaling pathway, and Ephrin receptor activity: FARP2, DOK1, PLXND1, EPHB3, PLXNB2, PLXNA2, PLXNA4, SEMA4F, EPHB4, SEMA4D, SEMA4G, SEMA3C, SEMA6D, EPHA5, EPHA7, RIN1, EFNA5, SEMA3G, NRP2, EPHA8, EPHA6, SEMA6A, NRP1, EFNB2, RHOD, ABL2, SEMA3F, EFNB3, PLXNC1, PLXNA3, SEMA7A, EPHB1, EPHA4, SEMA3E, PLXNB1, EPHB2, FES, ABL1, RND1, NGEF, PLXNA1, EFNA3, EPHA3, ENSMMUP00000071548, EFNA2, EFNA1, EFNB1, SLITRK4, EPHA1, EPHA2, SEMA3A
Ephrin receptor activity, and Ephrin: EPHB3, SEMA4F, EPHB4, EPHA5, EPHA7, EFNA5, EPHA8, EPHA6, EFNB2, EFNB3, EPHB1, EPHA4, EPHB2, NGEF, EFNA3, EPHA3, EFNA2, EFNA1, EFNB1, SLITRK4, EPHA1, EPHA2
Ephrin receptor activity, and Ephrin: EPHB3, EPHB4, EPHA5, EPHA7, EFNA5, EFNB2, EFNB3, EPHA4, EPHB2, NGEF, EFNA3, EPHA3, EFNA2, EFNA1, EFNB1, EPHA1, EPHA2
EPHA-mediated growth cone collapse: EPHA5, EPHA7, EFNA5, EPHA4, NGEF, EFNA3, EPHA3, EFNA2, EFNA1, EPHA1, EPHA2
Ephrin receptor ligand binding domain, and Ephrin-A ectodomain: EPHA4, NGEF, EFNA2, EFNA1, EPHA1, EPHA2
GPI-linked ephrin receptor activity, and Ephrin-A ectodomain: EPHA5, EPHA7, EFNA5, EFNA3, EPHA3
Ephrin-B ectodomain, and Trans-synaptic signaling by trans-synaptic complex, modulating synaptic transmission: EPHB3, EPHB4, EFNB2, EFNB3, EPHB2, EFNB1
Ubiquitin-activating enzyme E1 FCCH domain, and Ribosomal protein S27a: UBE2L6, RPS27A-2, UBA7, UBC, UBA1
Sema domain, and Neuropilin: FARP2, PLXND1, PLXNB2, PLXNA2, PLXNA4, SEMA4D, SEMA4G, SEMA3C, SEMA6D, SEMA3G, NRP2, SEMA6A, NRP1, RHOD, SEMA3F, PLXNC1, PLXNA3, SEMA7A, SEMA3E, PLXNB1, FES, RND1, PLXNA1, ENSMMUP00000071548, SEMA3A
Semaphorin-plexin signaling pathway involved in neuron projection guidance, and Semaphorin: PLXND1, PLXNB2, PLXNA2, PLXNA4, SEMA4D, SEMA3C, NRP2, SEMA6A, NRP1, RHOD, SEMA3F, PLXNC1, PLXNA3, SEMA7A, SEMA3E, PLXNB1, FES, RND1, PLXNA1, SEMA3A
Semaphorin receptor complex, and Semaphorin: PLXND1, PLXNB2, PLXNA2, PLXNA4, SEMA4D, SEMA6A, NRP1, RHOD, PLXNA3, SEMA3E, PLXNB1, FES, RND1, PLXNA1, SEMA3A
Trigeminal nerve morphogenesis, and Fes/Fps/Fer, SH2 domain: PLXNA4, NRP1, PLXNA3, FES, SEMA3A
Semaphorin-plexin signaling pathway involved in bone trabecula morphogenesis, and Plexin, TIG domain 1: PLXNB2, SEMA4D, RHOD, PLXNB1, RND1, PLXNA1
Mixed, incl. Regulation of commissural axon pathfinding by SLIT and ROBO, and srGAP1/2/3, SH3 domain: NTN4, SRGAP1, SLIT2, UNC5A, UNC5B, SLIT1, DCC, NELL2, ROBO3, ROBO4, LRRC3C, NELL1, TRIM67, SRGAP3, SRGAP2, DSCAML1, ROBO1, ROBO2, NTN1, SLIT3, DRAXIN, NTN3
Mixed, incl. Regulation of commissural axon pathfinding by SLIT and ROBO, and srGAP1/2/3, SH3 domain: NTN4, SRGAP1, SLIT2, UNC5A, UNC5B, SLIT1, DCC, ROBO4, SRGAP3, SRGAP2, DSCAML1, ROBO1, ROBO2, NTN1, SLIT3, DRAXIN, NTN3
srGAP1/2/3, SH3 domain, and Dorsal/ventral axon guidance: SRGAP1, SLIT1, SRGAP3, SRGAP2, ROBO2
Anterior/posterior axon guidance, and Hippocampal neuron apoptotic process: NTN4, UNC5A, UNC5B, DCC, NTN1, DRAXIN
RHO GTPases Activate WASPs and WAVEs, and Profilin: ABI2, ABI3, SCRN2, WHAMM, ABI1, ARPC3, PFN4, LOC705671, CYFIP2, WASL, HCLS1, DR1, NIBAN1, DIAPH2, ARPC2, DIAPH1, ACTR3B, ARHGAP10, LOC700393, ENSMMUP00000042210, FNBP1, ACTG1, BRK1, PFN3, ENSMMUP00000053227, WAS, BAIAP2, ARPC5L, MYO1E, WIPF3, WASF1, WASF3, ENSMMUP00000063650, ENSMMUP00000064444, NCKAP1, ANKRD26, WIPF2, GPBAR1, PFN2, NCKIPSD, ACTR2, FMNL1, ACTR3, ENSMMUP00000072813, ARPC1A, WIPF1, ARPC5, LOC106995404, WASF2, PFN1, NCKAP1L, ENSMMUP00000077846, CYFIP1
RHO GTPases Activate WASPs and WAVEs, and Profilin: ABI2, ABI3, SCRN2, WHAMM, ABI1, ARPC3, PFN4, LOC705671, CYFIP2, WASL, HCLS1, DR1, DIAPH2, ARPC2, DIAPH1, ACTR3B, ARHGAP10, LOC700393, ENSMMUP00000042210, FNBP1, ACTG1, BRK1, PFN3, ENSMMUP00000053227, WAS, BAIAP2, ARPC5L, MYO1E, WIPF3, WASF1, WASF3, NCKAP1, WIPF2, GPBAR1, PFN2, NCKIPSD, ACTR2, FMNL1, ACTR3, ENSMMUP00000072813, ARPC1A, WIPF1, ARPC5, LOC106995404, WASF2, PFN1, NCKAP1L, CYFIP1
